Organism: Vogesella XCS3, genome GCF_020616155.1 (Betaproteobacteria); 6 of 7 orthologous groups of one pathway present.

- PncA, Ureidoacrylate amidohydrolase (COG1335; EC 3.5.1.110): LCH97_RS00300 (WP_227302852.1, 183 aa), LCH97_RS02615 (WP_227303244.1, 208 aa), LCH97_RS11000 (WP_227301721.1, 179 aa), LCH97_RS13040 (WP_227302068.1, 180 aa), LCH97_RS14355 (WP_227302287.1, 189 aa), LCH97_RS17345 (WP_227302728.1, 191 aa)
- RidA, Enamine deaminase RidA (COG0251; EC 3.5.99.10): LCH97_RS06510 (WP_227304218.1, 165 aa), LCH97_RS07460 (WP_026107885.1, 114 aa), LCH97_RS07510 (WP_227304640.1, 156 aa), LCH97_RS15375 (WP_017509644.1, 128 aa)
- NfnB, Malonic semialdehyde reductase (COG0778; EC 1.1.1.298): LCH97_RS01145 (WP_227302987.1, 196 aa), LCH97_RS06495 (WP_227304213.1, 217 aa), LCH97_RS17575 (WP_227302765.1, 246 aa)
- YdfG, 3-hydroxy acid dehydrogenase (COG4221; 1.1.1.298;EC 1.1.1.381): LCH97_RS13805 (WP_227302198.1, 240 aa)
- RutF, NADH-flavin reductase (COG1853; EC 1.5.1.42): LCH97_RS00970 (WP_227302960.1, 204 aa), LCH97_RS03965 (WP_227303506.1, 189 aa)
- UraA, Xanthine/uracil permease (COG2233): LCH97_RS00375 (WP_227302864.1, 414 aa)
Not found in this genome: SsuD (COG2141)

Pathway or system: Pyrimidine degradation.
